Organism: Sclerurus mexicanus. Proteins placed by automatic annotation (unreviewed entries).

Sub-pathway: L-asparagine from L-aspartate (L-Gln route)
Step 1 of 1: asparagine synthase (glutamine-hydrolyzing) (EC 6.3.5.4). Genes: Asns (SCLMEX_R08107, A0A7K8WPJ2)
  L-aspartate + L-glutamine + ATP + H2O = L-asparagine + L-glutamate + AMP + diphosphate + H(+) [RHEA:12228]

Pathway: L-asparagine biosynthesis (amino-acid biosynthesis) in Sclerurus mexicanus.
